Glycogen biosynthesis in Tepidibacillus fermentans

Class: Glycan biosynthesis. Proteins placed by automatic annotation (unreviewed entries).

Member: glucose-1-phosphate adenylyltransferase (EC 2.7.7.27). Genes: glgC (EDD72_11463, A0A4R3KDG1)
  alpha-D-glucose 1-phosphate + ATP + H(+) = ADP-alpha-D-glucose + diphosphate [RHEA:12120]
Member: starch synthase (EC 2.4.1.21). Genes: glgA (EDD72_11461, A0A4R3KD65)
  [(1->4)-alpha-D-glucosyl](n) + ADP-alpha-D-glucose = [(1->4)-alpha-D-glucosyl](n+1) + ADP + H(+) [RHEA:18189]
Other members. Genes: glgB (EDD72_11464, A0A4R3KEL5)
